MapMan bin: Nucleotide metabolism > pyrimidines > de novo biosynthesis > UMP synthase
Species: Chlamydomonas reinhardtii
Database: MapMan bin assignment (PLAZA 5.0)
Identifier: 6.2.1.5
Parent bin: Nucleotide metabolism > pyrimidines > de novo biosynthesis

Genes assigned to this bin (1):
- CHLRE_01g048950v5 (uncharacterized protein)
